Purine biosynthesis in Dickeya dadantii 3937

Genome GCF_000147055.1 (Gammaproteobacteria); 17 of 20 orthologous groups present.

- PurF, Glutamine phosphoribosylpyrophosphate amidotransferase (COG0034; EC 2.4.2.14): DDA3937_RS14435 (WP_013318732.1, 505 aa)
  5-phospho-beta-D-ribosylamine + L-glutamate + diphosphate = 5-phospho-alpha-D-ribose 1-diphosphate + L-glutamine + H2O
- PurD, Phosphoribosylamine-glycine ligase (COG0151; EC 6.3.4.13): DDA3937_RS01215 (WP_013315949.1, 429 aa)
  5-phospho-beta-D-ribosylamine + glycine + ATP = N(1)-(5-phospho-beta-D-ribosyl)glycinamide + ADP + phosphate + H(+)
- PurN, Folate-dependent phosphoribosylglycinamide formyltransferase (COG0299; EC 2.1.2.2): DDA3937_RS06020 (WP_013316934.1, 212 aa)
  N(1)-(5-phospho-beta-D-ribosyl)glycinamide + (6R)-10-formyltetrahydrofolate = N(2)-formyl-N(1)-(5-phospho-beta-D-ribosyl)glycinamide + (6S)-5,6,7,8-tetrahydrofolate + H(+)
- PurT, Formate-dependent phosphoribosylglycinamide formyltransferase (COG0027; EC 2.1.2.-): DDA3937_RS10145 (WP_013317815.1, 392 aa)
- PurU, Formyltetrahydrofolate hydrolase (COG0788; EC 3.5.1.10): DDA3937_RS10325 (WP_013317855.1, 283 aa)
  (6R)-10-formyltetrahydrofolate + H2O = (6S)-5,6,7,8-tetrahydrofolate + formate + H(+)
- PurL1, Phosphoribosylformylglycinamidine (FGAM) synthase, synthetase domain (COG0046; EC 6.3.5.3): DDA3937_RS15655 (WP_033112387.1, 1294 aa)
  N(2)-formyl-N(1)-(5-phospho-beta-D-ribosyl)glycinamide + L-glutamine + ATP + H2O = 2-formamido-N(1)-(5-O-phospho-beta-D-ribosyl)acetamidine + L-glutamate + ADP + phosphate + H(+)
- PurL2, Phosphoribosylformylglycinamidine (FGAM) synthase, glutamine amidotransferase domain (COG0047; EC 6.3.5.3): DDA3937_RS15655 (WP_033112387.1, 1294 aa)
  N(2)-formyl-N(1)-(5-phospho-beta-D-ribosyl)glycinamide + L-glutamine + ATP + H2O = 2-formamido-N(1)-(5-O-phospho-beta-D-ribosyl)acetamidine + L-glutamate + ADP + phosphate + H(+)
- PurM, Phosphoribosylaminoimidazole (AIR) synthetase (COG0150; EC 6.3.3.1): DDA3937_RS06025 (WP_013316935.1, 345 aa)
  2-formamido-N(1)-(5-O-phospho-beta-D-ribosyl)acetamidine + ATP = 5-amino-1-(5-phospho-beta-D-ribosyl)imidazole + ADP + phosphate + H(+)
- PurK, Phosphoribosylaminoimidazole carboxylase (NCAIR synthetase) (COG0026; EC 6.3.4.18): DDA3937_RS15110 (WP_013318876.1, 356 aa)
  5-amino-1-(5-phospho-beta-D-ribosyl)imidazole + hydrogencarbonate + ATP = 5-carboxyamino-1-(5-phospho-D-ribosyl)imidazole + ADP + phosphate + 2 H(+)
- PurE, Phosphoribosylcarboxyaminoimidazole (NCAIR) mutase (COG0041; EC 5.4.99.18): DDA3937_RS15105 (WP_013318875.1, 169 aa)
  5-carboxyamino-1-(5-phospho-D-ribosyl)imidazole + H(+) = 5-amino-1-(5-phospho-D-ribosyl)imidazole-4-carboxylate
- PurC, Phosphoribosylaminoimidazole-succinocarboxamide (SAICAR) synthase (COG0152; EC 6.3.2.6): DDA3937_RS06075 (WP_013316945.1, 237 aa)
  5-amino-1-(5-phospho-D-ribosyl)imidazole-4-carboxylate + L-aspartate + ATP = (2S)-2-[5-amino-1-(5-phospho-beta-D-ribosyl)imidazole-4-carboxamido]succinate + ADP + phosphate + 2 H(+)
- PurB, Adenylosuccinate lyase (COG0015; EC 4.3.2.2): DDA3937_RS11495 (WP_013318096.1, 455 aa), DDA3937_RS19965 (WP_013319842.1, 454 aa), DDA3937_RS21235 (WP_013320088.1, 450 aa)
  (1) N(6)-(1,2-dicarboxyethyl)-AMP = fumarate + AMP. (2) (2S)-2-[5-amino-1-(5-phospho-beta-D-ribosyl)imidazole-4-carboxamido]succinate = 5-amino-1-(5-phospho-beta-D-ribosyl)imidazole-4-carboxamide + fumarate
- PurH, Phosphoribosylaminoimidazolecarboxamide formyltransferase (AICAR transformylase) (COG0138; EC 2.1.2.3): DDA3937_RS01220 (WP_013315950.1, 529 aa)
  (6R)-10-formyltetrahydrofolate + 5-amino-1-(5-phospho-beta-D-ribosyl)imidazole-4-carboxamide = 5-formamido-1-(5-phospho-D-ribosyl)imidazole-4-carboxamide + (6S)-5,6,7,8-tetrahydrofolate
- PurA, Adenylosuccinate synthase (COG0104; EC 6.3.4.4): DDA3937_RS18585 (WP_013319578.1, 432 aa)
  IMP + L-aspartate + GTP = N(6)-(1,2-dicarboxyethyl)-AMP + GDP + phosphate + 2 H(+)
- GuaB, IMP dehydrogenase/GMP reductase (COG0516; EC 1.1.1.205): DDA3937_RS15420 (WP_013318942.1, 487 aa), DDA3937_RS17975 (WP_013319452.1, 346 aa)
  IMP + NAD(+) + H2O = XMP + NADH + H(+)
- GuaA1, GMP synthase, glutamine amidotransferase domain (COG0518; EC 6.3.5.2): DDA3937_RS08320 (WP_013317421.1, 241 aa), DDA3937_RS14185 (WP_033112366.1, 220 aa), DDA3937_RS15415 (WP_013318941.1, 525 aa)
  XMP + L-glutamine + ATP + H2O = GMP + L-glutamate + AMP + diphosphate + 2 H(+)
- GuaA2, GMP synthase, PP-ATPase domain/subunit (COG0519; EC 6.3.5.2): DDA3937_RS15415 (WP_013318941.1, 525 aa)
  XMP + L-glutamine + ATP + H2O = GMP + L-glutamate + AMP + diphosphate + 2 H(+)
Not found in this genome: PurS (COG1828), PurP (COG1759), PurO (COG3363)
